Organism: Candidatus Acidianus copahuensis. Proteins placed by automatic annotation (unreviewed entries).

Sub-pathway: heme O from protoheme
Step 1 of 1: heme o synthase (EC 2.5.1.141). Genes: ctaB (CM19_07745, A0A031LMZ7)
  heme b + (2E,6E)-farnesyl diphosphate + H2O = Fe(II)-heme o + diphosphate [RHEA:28070]

Pathway: heme O biosynthesis (porphyrin-containing compound metabolism) in Candidatus Acidianus copahuensis.
